Mullegama-Klein-Martinez syndrome
Mus musculus, Rat Genome Database disease ontology annotations

A syndromic X-linked intellectual disability characterized by global developmental delay with impaired intellectual development and poor speech and commonly associated with ear abnormalities, hearing loss, and dysmorphic facial features that has material basis in heterozygous or hemizygous mutation in the STAG2 gene on chromosome Xq25.

Identifier: DOID:0111845
Synonyms: MKMS; NEDXCF; X-linked neurodevelopmental disorder with craniofacial abnormalities
Parent terms: is a syndromic X-linked intellectual disability; is a X-linked recessive disease; is a Craniofacial Abnormalities
Evidence codes: ISO sequence orthology

Genes annotated directly (1):
- Stag2 (STAG2 cohesin complex component): ISO from OMIM; ISO from ClinVar PMID:25741868
